# Purine metabolism - Mycoplasma yeatsii
KEGG pathway myt00230
Organism: Mycoplasma yeatsii (Prokaryotes > Bacteria > Mycoplasmatota > Mycoplasma)
Derived from the reference map by orthology, which does not show that the pathway is active here.
Class: Metabolism > Nucleotide metabolism

## Adenine ribonucleotide biosynthesis, IMP => ADP,ATP (module M00049, partly present)
1) IMP => N6-(1,2-Dicarboxyethyl)-AMP. GTP + IMP + L-Aspartate <=> GDP + Orthophosphate + N6-(1,2-Dicarboxyethyl)-AMP (R01135, EC 6.3.4.4). Catalysed by adenylosuccinate synthase: purA (MYE_00640).
2) N6-(1,2-Dicarboxyethyl)-AMP => AMP. N6-(1,2-Dicarboxyethyl)-AMP <=> Fumarate + AMP (R01083, EC 4.3.2.2). Catalysed by adenylosuccinate lyase: purB (MYE_00645).
3) AMP <=> ADP. ATP + AMP <=> 2 ADP (R00127, EC 2.7.4.3). Catalysed by adenylate kinase: adk (MYE_03415).
4) ADP <=> ATP. Reaction R00331. No gene is listed for this step.

## Further reactions
1-(5'-Phosphoribosyl)-5-amino-4-(N-succinocarboxamide)-imidazole <=> 1-(5'-Phosphoribosyl)-5-amino-4-imidazolecarboxamide. 1-(5'-Phosphoribosyl)-5-amino-4-(N-succinocarboxamide)-imidazole <=> Fumarate + 1-(5'-Phosphoribosyl)-5-amino-4-imidazolecarboxamide (R04559, EC 4.3.2.2). Catalysed by adenylosuccinate lyase: purB.
Inosine <=> Hypoxanthine. Inosine + Orthophosphate <=> Hypoxanthine + alpha-D-Ribose 1-phosphate (R01863, EC 2.4.2.1). Catalysed by purine-nucleoside phosphorylase: deoD (MYE_03645).
GMP <=> GDP. ATP + GMP <=> ADP + GDP (R00332, EC 2.7.4.8). Catalysed by guanylate kinase: gmk (MYE_03115).
Guanosine <=> Guanine. Guanosine + Orthophosphate <=> Guanine + alpha-D-Ribose 1-phosphate (R02147, EC 2.4.2.1). Catalysed by purine-nucleoside phosphorylase: deoD.
D-Ribose 5-phosphate => 5-Phospho-alpha-D-ribose 1-diphosphate. ATP + D-Ribose 5-phosphate <=> AMP + 5-Phospho-alpha-D-ribose 1-diphosphate (R01049, EC 2.7.6.1). Catalysed by ribose-phosphate pyrophosphokinase: prs (MYE_00375).
1-(5'-Phosphoribosyl)-5-amino-4-imidazolecarboxamide <=> 5-Amino-4-imidazolecarboxyamide. 1-(5'-Phosphoribosyl)-5-amino-4-imidazolecarboxamide + Diphosphate <=> 5-Amino-4-imidazolecarboxyamide + 5-Phospho-alpha-D-ribose 1-diphosphate (R04378, EC 2.4.2.7). Catalysed by adenine phosphoribosyltransferase: apt (MYE_01625).
Hypoxanthine => IMP. IMP + Diphosphate <=> Hypoxanthine + 5-Phospho-alpha-D-ribose 1-diphosphate (R01132, EC 2.4.2.8). Catalysed by hypoxanthine phosphoribosyltransferase: hpt-1 (MYE_02475), hpt-2 (MYE_02480).
Adenine <=> Deoxyadenosine. Deoxyadenosine + Orthophosphate <=> Adenine + 2-Deoxy-D-ribose 1-phosphate (R02557, EC 2.4.2.1). Catalysed by purine-nucleoside phosphorylase: deoD.
Deoxyadenosine => dAMP. ATP + Deoxyadenosine <=> ADP + dAMP (R02089, EC 2.7.1.76). Catalysed by deoxyadenosine/deoxycytidine kinase: MYE_01720.
dAMP <=> dADP. ATP + dAMP <=> ADP + dADP (R01547, EC 2.7.4.3). Catalysed by adenylate kinase: adk.
Deoxyinosine <=> Hypoxanthine. Deoxyinosine + Orthophosphate <=> Hypoxanthine + 2-Deoxy-D-ribose 1-phosphate (R02748, EC 2.4.2.1). Catalysed by purine-nucleoside phosphorylase: deoD.
AMP <=> Adenine. AMP + Diphosphate <=> Adenine + 5-Phospho-alpha-D-ribose 1-diphosphate (R00190, EC 2.4.2.7). Catalysed by adenine phosphoribosyltransferase: apt.
Adenosine <=> Adenine. Adenosine + Orthophosphate <=> Adenine + alpha-D-Ribose 1-phosphate (R01561, EC 2.4.2.1). Catalysed by purine-nucleoside phosphorylase: deoD.
Xanthine => Xanthosine 5'-phosphate. Xanthosine 5'-phosphate + Diphosphate <=> Xanthine + 5-Phospho-alpha-D-ribose 1-diphosphate (R02142, EC 2.4.2.8). Catalysed by hypoxanthine phosphoribosyltransferase: hpt-1, hpt-2.
Xanthosine <=> Xanthine. Xanthosine + Orthophosphate <=> Xanthine + alpha-D-Ribose 1-phosphate (R02297, EC 2.4.2.1). Catalysed by purine-nucleoside phosphorylase: deoD.
Carbamoyl phosphate => HCO3- + Ammonia. ATP + Ammonia + HCO3- <=> ADP + Carbamoyl phosphate + H2O (R00150, EC 2.7.2.2). Catalysed by carbamate kinase: arcC (MYE_02855).
ADP => dADP. dADP + Thioredoxin disulfide + H2O <=> Thioredoxin + ADP (R02017, EC 1.17.4.1). Catalysed by ribonucleoside-diphosphate reductase alpha chain: nrdE (MYE_00825); ribonucleoside-diphosphate reductase beta chain: nrdF (MYE_00815).
Guanine => GMP. GMP + Diphosphate <=> Guanine + 5-Phospho-alpha-D-ribose 1-diphosphate (R01229, EC 2.4.2.8). Catalysed by hypoxanthine phosphoribosyltransferase: hpt-1, hpt-2.
GDP => dGDP. dGDP + Thioredoxin disulfide + H2O <=> GDP + Thioredoxin (R02019, EC 1.17.4.1). Catalysed by ribonucleoside-diphosphate reductase alpha chain: nrdE; ribonucleoside-diphosphate reductase beta chain: nrdF.
dGTP => dGMP. dGTP + H2O <=> dGMP + Diphosphate (R01855, EC 3.6.1.-). Catalysed by XTP/dITP diphosphohydrolase: MYE_01445.
dGMP <=> dGDP. ATP + dGMP <=> ADP + dGDP (R02090, EC 2.7.4.8). Catalysed by guanylate kinase: gmk.
N6-Succino-2-amino-2'-deoxyadenylate => dZMP. N6-Succino-2-amino-2'-deoxyadenylate <=> dZMP + Fumarate (R12851, EC 4.3.2.2). Catalysed by adenylosuccinate lyase: purB.
dZMP => dZDP. dZMP + ATP <=> dZDP + ADP (R12852, EC 2.7.4.8). Catalysed by guanylate kinase: gmk.
Deoxyguanosine <=> Guanine. Deoxyguanosine + Orthophosphate <=> Guanine + 2-Deoxy-D-ribose 1-phosphate (R01969, EC 2.4.2.1). Catalysed by purine-nucleoside phosphorylase: deoD.
GTP => Guanosine 3'-diphosphate 5'-triphosphate. ATP + GTP <=> AMP + Guanosine 3'-diphosphate 5'-triphosphate (R00429, EC 2.7.6.5). Catalysed by GTP diphosphokinase / guanosine-3',5'-bis(diphosphate) 3'-diphosphatase: relA (MYE_01630).
Guanosine 3',5'-bis(diphosphate) <=> GDP. Guanosine 3',5'-bis(diphosphate) + H2O <=> GDP + Diphosphate (R00336, EC 3.1.7.2). Catalysed by GTP diphosphokinase / guanosine-3',5'-bis(diphosphate) 3'-diphosphatase: relA.
ITP => IMP. ITP + H2O <=> IMP + Diphosphate (R00720, EC 3.6.1.66). Catalysed by XTP/dITP diphosphohydrolase: MYE_01445.
alpha-D-Ribose 1-phosphate <=> D-Ribose 5-phosphate (R01057, EC 5.4.2.2). Catalysed by phosphoglucomutase: manB (MYE_03625).
XTP => Xanthosine 5'-phosphate. XTP + H2O <=> Xanthosine 5'-phosphate + Diphosphate (R02720, EC 3.6.1.66). Catalysed by XTP/dITP diphosphohydrolase: MYE_01445.
dITP => 2'-Deoxyinosine 5'-phosphate. dITP + H2O <=> 2'-Deoxyinosine 5'-phosphate + Diphosphate (R03531, EC 3.6.1.66). Catalysed by XTP/dITP diphosphohydrolase: MYE_01445.
2',3'-Cyclic AMP => 3'-AMP. 2',3'-Cyclic AMP + H2O <=> 3'-AMP (R03537, EC 3.1.4.16). Catalysed by 2',3'-cyclic-nucleotide 2'-phosphodiesterase: MYE_02655.
2',3'-Cyclic GMP => Guanosine 3'-phosphate. 2',3'-Cyclic GMP + H2O <=> Guanosine 3'-phosphate (R05135, EC 3.1.4.16). Catalysed by 2',3'-cyclic-nucleotide 2'-phosphodiesterase: MYE_02655.

## Modules complete in this genome
PRPP biosynthesis, ribose-5P => PRPP (M00005)
